Dimethylallyl diphosphate biosynthesis in Lacicoccus alkaliphilus DSM 16010

Class: Isoprenoid biosynthesis. Proteins placed by automatic annotation (unreviewed entries).

Sub-pathway: dimethylallyl diphosphate from (2E)-4-hydroxy-3-methylbutenyl diphosphate
Step 1 of 1: 4-hydroxy-3-methylbut-2-enyl diphosphate reductase (EC 1.17.7.4). Genes: ispH (SAMN02745189_00483, A0A1M7BK06)
  dimethylallyl diphosphate + 2 oxidized [2Fe-2S]-[ferredoxin] + H2O = (2E)-4-hydroxy-3-methylbut-2-enyl diphosphate + 2 reduced [2Fe-2S]-[ferredoxin] + 2 H(+) [RHEA:24825]
  isopentenyl diphosphate + 2 oxidized [2Fe-2S]-[ferredoxin] + H2O = (2E)-4-hydroxy-3-methylbut-2-enyl diphosphate + 2 reduced [2Fe-2S]-[ferredoxin] + 2 H(+) [RHEA:24488]
